Pathway: Lysine degradation - Corynebacterium simulans
KEGG pathway csp00310
Organism: Corynebacterium simulans (Prokaryotes > Bacteria > Actinomycetota > Corynebacterium)
Genes are placed on KEGG's reference pathway by orthology. The organism may not use every step.
Class: Metabolism > Amino acid metabolism

Reactions
* 5-Aminopentanoate <=> 5-Oxopentanoate. 5-Aminopentanoate + 2-Oxoglutarate <=> 5-Oxopentanoate + L-Glutamate (R02274, EC 2.6.1.48). Catalysed by 4-aminobutyrate aminotransferase / (S)-3-amino-2-methylpropionate transaminase / 5-aminovalerate transaminase: gabT (WM42_0732).
* 5-Oxopentanoate <=> Glutarate. 5-Oxopentanoate + NAD+ + H2O <=> Glutarate + NADH + H+ (R02401, EC 1.2.1.20). Catalysed by succinate-semialdehyde dehydrogenase / glutarate-semialdehyde dehydrogenase: WM42_0425, WM42_0725, WM42_1238, WM42_0731, WM42_1483.
* Glutaryl-CoA => Crotonoyl-CoA. Glutaryl-CoA + Electron-transferring flavoprotein <=> Crotonoyl-CoA + Reduced electron-transferring flavoprotein + CO2 (R02488, EC 1.3.8.6). Catalysed by glutaryl-CoA dehydrogenase: WM42_0772.
* Acetoacetyl-CoA => Acetyl-CoA. 2 Acetyl-CoA <=> CoA + Acetoacetyl-CoA (R00238, EC 2.3.1.9). Catalysed by acetyl-CoA C-acetyltransferase: WM42_0769, WM42_1847.
* Enzyme N6-(dihydrolipoyl)lysine => Enzyme N6-(lipoyl)lysine. Enzyme N6-(dihydrolipoyl)lysine + NAD+ <=> Enzyme N6-(lipoyl)lysine + NADH + H+ (R07618, EC 1.8.1.4). Catalysed by dihydrolipoyl dehydrogenase: WM42_1106.
